Regulon: Ciclev10004273m.g targets
Species: Citrus clementina
Database: PlantRegMap
Method: promoter scan with the factor's binding motif, no further support

Genes with the motif in their promoter (588):
Ciclev10000005m.g, Ciclev10000167m.g, Ciclev10000188m.g, Ciclev10000243m.g, Ciclev10000382m.g, Ciclev10000421m.g, Ciclev10000467m.g, Ciclev10000471m.g, Ciclev10000481m.g, Ciclev10000537m.g, Ciclev10000570m.g, Ciclev10000577m.g, Ciclev10000608m.g, Ciclev10000617m.g, Ciclev10000622m.g, Ciclev10000664m.g, Ciclev10000713m.g, Ciclev10000815m.g, Ciclev10001021m.g, Ciclev10001037m.g, Ciclev10001103m.g, Ciclev10001120m.g, Ciclev10001121m.g, Ciclev10001159m.g, Ciclev10001194m.g,
Ciclev10001231m.g, Ciclev10001310m.g, Ciclev10001330m.g, Ciclev10001350m.g, Ciclev10001360m.g, Ciclev10001440m.g, Ciclev10001513m.g, Ciclev10001599m.g, Ciclev10001636m.g, Ciclev10001640m.g, Ciclev10001658m.g, Ciclev10001689m.g, Ciclev10001739m.g, Ciclev10001975m.g, Ciclev10001976m.g, Ciclev10001993m.g, Ciclev10001996m.g, Ciclev10002089m.g, Ciclev10002261m.g, Ciclev10002432m.g, Ciclev10002552m.g, Ciclev10002598m.g, Ciclev10002743m.g, Ciclev10002776m.g, Ciclev10002804m.g,
Ciclev10003018m.g, Ciclev10003073m.g, Ciclev10003456m.g, Ciclev10003513m.g, Ciclev10003517m.g, Ciclev10003535m.g, Ciclev10003619m.g, Ciclev10003627m.g, Ciclev10003699m.g, Ciclev10003774m.g, Ciclev10003884m.g, Ciclev10003925m.g, Ciclev10003985m.g, Ciclev10004021m.g, Ciclev10004024m.g, Ciclev10004133m.g, Ciclev10004139m.g, Ciclev10004167m.g, Ciclev10004252m.g, Ciclev10004326m.g, Ciclev10004341m.g, Ciclev10004414m.g, Ciclev10004453m.g, Ciclev10004507m.g, Ciclev10004612m.g,
Ciclev10004641m.g, Ciclev10004688m.g, Ciclev10004762m.g, Ciclev10004897m.g, Ciclev10004899m.g, Ciclev10004909m.g, Ciclev10004980m.g, Ciclev10005042m.g, Ciclev10005073m.g, Ciclev10005326m.g, Ciclev10005598m.g, Ciclev10005606m.g, Ciclev10005654m.g, Ciclev10005697m.g, Ciclev10005826m.g, Ciclev10005848m.g, Ciclev10005863m.g, Ciclev10005917m.g, Ciclev10005932m.g, Ciclev10006593m.g, Ciclev10006679m.g, Ciclev10006805m.g, Ciclev10006885m.g, Ciclev10007161m.g, Ciclev10007162m.g,
Ciclev10007267m.g, Ciclev10007290m.g, Ciclev10007326m.g, Ciclev10007330m.g, Ciclev10007349m.g, Ciclev10007367m.g, Ciclev10007519m.g, Ciclev10007654m.g, Ciclev10007670m.g, Ciclev10007694m.g, Ciclev10007723m.g, Ciclev10007804m.g, Ciclev10007806m.g, Ciclev10007809m.g, Ciclev10008014m.g, Ciclev10008085m.g, Ciclev10008089m.g, Ciclev10008097m.g, Ciclev10008112m.g, Ciclev10008155m.g, Ciclev10008160m.g, Ciclev10008401m.g, Ciclev10008414m.g, Ciclev10008459m.g, Ciclev10008523m.g,
Ciclev10008539m.g, Ciclev10008564m.g, Ciclev10008567m.g, Ciclev10008642m.g, Ciclev10008687m.g, Ciclev10008731m.g, Ciclev10008755m.g, Ciclev10008810m.g, Ciclev10008812m.g, Ciclev10008868m.g, Ciclev10008962m.g, Ciclev10008969m.g, Ciclev10009241m.g, Ciclev10009281m.g, Ciclev10009283m.g, Ciclev10009293m.g, Ciclev10009310m.g, Ciclev10009314m.g, Ciclev10009327m.g, Ciclev10009328m.g, Ciclev10009377m.g, Ciclev10009435m.g, Ciclev10009451m.g, Ciclev10009493m.g, Ciclev10009503m.g,
Ciclev10009527m.g, Ciclev10009643m.g, Ciclev10009789m.g, Ciclev10009806m.g, Ciclev10009849m.g, Ciclev10009975m.g, Ciclev10009990m.g, Ciclev10010011m.g, Ciclev10010051m.g, Ciclev10010067m.g, Ciclev10010083m.g, Ciclev10010214m.g, Ciclev10010226m.g, Ciclev10010340m.g, Ciclev10010497m.g, Ciclev10010507m.g, Ciclev10010508m.g, Ciclev10010538m.g, Ciclev10010601m.g, Ciclev10010605m.g, Ciclev10010637m.g, Ciclev10010688m.g, Ciclev10010712m.g, Ciclev10010769m.g, Ciclev10010775m.g,
Ciclev10010786m.g, Ciclev10010834m.g, Ciclev10010866m.g, Ciclev10010954m.g, Ciclev10010985m.g, Ciclev10011020m.g, Ciclev10011169m.g, Ciclev10011179m.g, Ciclev10011265m.g, Ciclev10011418m.g, Ciclev10011466m.g, Ciclev10011494m.g, Ciclev10011497m.g, Ciclev10011523m.g, Ciclev10011580m.g, Ciclev10011584m.g, Ciclev10011615m.g, Ciclev10011703m.g, Ciclev10011760m.g, Ciclev10011809m.g, Ciclev10011886m.g, Ciclev10011915m.g, Ciclev10011934m.g, Ciclev10012014m.g, Ciclev10012047m.g,
Ciclev10012048m.g, Ciclev10012081m.g, Ciclev10012101m.g, Ciclev10012160m.g, Ciclev10012164m.g, Ciclev10012250m.g, Ciclev10012311m.g, Ciclev10012453m.g, Ciclev10012482m.g, Ciclev10012484m.g, Ciclev10012522m.g, Ciclev10012548m.g, Ciclev10012577m.g, Ciclev10012623m.g, Ciclev10012647m.g, Ciclev10012652m.g, Ciclev10012656m.g, Ciclev10012837m.g, Ciclev10013012m.g, Ciclev10013062m.g, Ciclev10013107m.g, Ciclev10013162m.g, Ciclev10013284m.g, Ciclev10013333m.g, Ciclev10013354m.g,
Ciclev10013390m.g, Ciclev10013475m.g, Ciclev10013486m.g, Ciclev10013489m.g, Ciclev10013493m.g, Ciclev10013503m.g, Ciclev10013541m.g, Ciclev10013705m.g, Ciclev10013877m.g, Ciclev10014052m.g, Ciclev10014130m.g, Ciclev10014144m.g, Ciclev10014220m.g, Ciclev10014287m.g, Ciclev10014338m.g, Ciclev10014364m.g, Ciclev10014421m.g, Ciclev10014497m.g, Ciclev10014511m.g, Ciclev10014589m.g, Ciclev10014596m.g, Ciclev10014617m.g, Ciclev10014753m.g, Ciclev10014778m.g, Ciclev10014962m.g,
Ciclev10015068m.g, Ciclev10015071m.g, Ciclev10015163m.g, Ciclev10015175m.g, Ciclev10015208m.g, Ciclev10015235m.g, Ciclev10015327m.g, Ciclev10015378m.g, Ciclev10015623m.g, Ciclev10015686m.g, Ciclev10015698m.g, Ciclev10015736m.g, Ciclev10015782m.g, Ciclev10015896m.g, Ciclev10015908m.g, Ciclev10015910m.g, Ciclev10015945m.g, Ciclev10016270m.g, Ciclev10016328m.g, Ciclev10016469m.g, Ciclev10016605m.g, Ciclev10016648m.g, Ciclev10016662m.g, Ciclev10016680m.g, Ciclev10016815m.g,
Ciclev10016846m.g, Ciclev10016976m.g, Ciclev10017132m.g, Ciclev10017196m.g, Ciclev10017243m.g, Ciclev10017299m.g, Ciclev10017330m.g, Ciclev10017393m.g, Ciclev10017402m.g, Ciclev10017406m.g, Ciclev10017418m.g, Ciclev10017493m.g, Ciclev10017674m.g, Ciclev10017788m.g, Ciclev10017828m.g, Ciclev10017936m.g, Ciclev10017949m.g, Ciclev10018023m.g, Ciclev10018026m.g, Ciclev10018056m.g, Ciclev10018071m.g, Ciclev10018161m.g, Ciclev10018212m.g, Ciclev10018289m.g, Ciclev10018355m.g,
Ciclev10018366m.g, Ciclev10018456m.g, Ciclev10018492m.g, Ciclev10018523m.g, Ciclev10018533m.g, Ciclev10018541m.g, Ciclev10018600m.g, Ciclev10018634m.g, Ciclev10018791m.g, Ciclev10018804m.g, Ciclev10018829m.g, Ciclev10018844m.g, Ciclev10018866m.g, Ciclev10018889m.g, Ciclev10018896m.g, Ciclev10018906m.g, Ciclev10018947m.g, Ciclev10018996m.g, Ciclev10019024m.g, Ciclev10019033m.g, Ciclev10019193m.g, Ciclev10019340m.g, Ciclev10019368m.g, Ciclev10019386m.g, Ciclev10019513m.g,
Ciclev10019611m.g, Ciclev10019677m.g, Ciclev10019747m.g, Ciclev10019773m.g, Ciclev10019779m.g, Ciclev10019806m.g, Ciclev10019807m.g, Ciclev10019812m.g, Ciclev10019840m.g, Ciclev10019857m.g, Ciclev10019878m.g, Ciclev10019912m.g, Ciclev10019936m.g, Ciclev10020062m.g, Ciclev10020168m.g, Ciclev10020183m.g, Ciclev10020217m.g, Ciclev10020223m.g, Ciclev10020322m.g, Ciclev10020378m.g, Ciclev10020384m.g, Ciclev10020418m.g, Ciclev10020460m.g, Ciclev10020462m.g, Ciclev10020501m.g,
Ciclev10020528m.g, Ciclev10020662m.g, Ciclev10020704m.g, Ciclev10020732m.g, Ciclev10020833m.g, Ciclev10020914m.g, Ciclev10020999m.g, Ciclev10021004m.g, Ciclev10021015m.g, Ciclev10021128m.g, Ciclev10021171m.g, Ciclev10021228m.g, Ciclev10021260m.g, Ciclev10021279m.g, Ciclev10021488m.g, Ciclev10021493m.g, Ciclev10021507m.g, Ciclev10021525m.g, Ciclev10021719m.g, Ciclev10021747m.g, Ciclev10021764m.g, Ciclev10021925m.g, Ciclev10021974m.g, Ciclev10022027m.g, Ciclev10022042m.g,
Ciclev10022056m.g, Ciclev10022066m.g, Ciclev10022082m.g, Ciclev10022084m.g, Ciclev10022130m.g, Ciclev10022149m.g, Ciclev10022157m.g, Ciclev10022160m.g, Ciclev10022285m.g, Ciclev10022286m.g, Ciclev10022287m.g, Ciclev10022293m.g, Ciclev10022368m.g, Ciclev10022413m.g, Ciclev10022416m.g, Ciclev10022527m.g, Ciclev10022540m.g, Ciclev10022753m.g, Ciclev10022899m.g, Ciclev10022953m.g, Ciclev10023309m.g, Ciclev10023323m.g, Ciclev10023481m.g, Ciclev10023693m.g, Ciclev10023698m.g,
Ciclev10023717m.g, Ciclev10023735m.g, Ciclev10023760m.g, Ciclev10023791m.g, Ciclev10023840m.g, Ciclev10023937m.g, Ciclev10024021m.g, Ciclev10024113m.g, Ciclev10024122m.g, Ciclev10024266m.g, Ciclev10024469m.g, Ciclev10024470m.g, Ciclev10024489m.g, Ciclev10024792m.g, Ciclev10024819m.g, Ciclev10024821m.g, Ciclev10024881m.g, Ciclev10024987m.g, Ciclev10025000m.g, Ciclev10025018m.g, Ciclev10025049m.g, Ciclev10025130m.g, Ciclev10025152m.g, Ciclev10025247m.g, Ciclev10025307m.g,
Ciclev10025351m.g, Ciclev10025386m.g, Ciclev10025497m.g, Ciclev10025521m.g, Ciclev10025536m.g, Ciclev10025594m.g, Ciclev10025641m.g, Ciclev10025735m.g, Ciclev10025790m.g, Ciclev10025839m.g, Ciclev10025915m.g, Ciclev10025929m.g, Ciclev10026219m.g, Ciclev10026314m.g, Ciclev10026374m.g, Ciclev10026408m.g, Ciclev10026490m.g, Ciclev10026573m.g, Ciclev10026643m.g, Ciclev10026660m.g, Ciclev10026675m.g, Ciclev10026743m.g, Ciclev10026750m.g, Ciclev10026776m.g, Ciclev10026806m.g,
Ciclev10026823m.g, Ciclev10026836m.g, Ciclev10026842m.g, Ciclev10026850m.g, Ciclev10026997m.g, Ciclev10027024m.g, Ciclev10027027m.g, Ciclev10027103m.g, Ciclev10027144m.g, Ciclev10027223m.g, Ciclev10027248m.g, Ciclev10027300m.g, Ciclev10027340m.g, Ciclev10027348m.g, Ciclev10027352m.g, Ciclev10027385m.g, Ciclev10027396m.g, Ciclev10027479m.g, Ciclev10027662m.g, Ciclev10027667m.g, Ciclev10027742m.g, Ciclev10027777m.g, Ciclev10027787m.g, Ciclev10027818m.g, Ciclev10027964m.g,
Ciclev10028040m.g, Ciclev10028048m.g, Ciclev10028082m.g, Ciclev10028094m.g, Ciclev10028107m.g, Ciclev10028110m.g, Ciclev10028112m.g, Ciclev10028121m.g, Ciclev10028129m.g, Ciclev10028140m.g, Ciclev10028147m.g, Ciclev10028175m.g, Ciclev10028177m.g, Ciclev10028214m.g, Ciclev10028228m.g, Ciclev10028240m.g, Ciclev10028253m.g, Ciclev10028371m.g, Ciclev10028580m.g, Ciclev10028602m.g, Ciclev10028684m.g, Ciclev10028687m.g, Ciclev10028721m.g, Ciclev10028824m.g, Ciclev10028878m.g,
Ciclev10029065m.g, Ciclev10029147m.g, Ciclev10029205m.g, Ciclev10029241m.g, Ciclev10029308m.g, Ciclev10029365m.g, Ciclev10029380m.g, Ciclev10029398m.g, Ciclev10029420m.g, Ciclev10029515m.g, Ciclev10029592m.g, Ciclev10029635m.g, Ciclev10029655m.g, Ciclev10029740m.g, Ciclev10029797m.g, Ciclev10029825m.g, Ciclev10029838m.g, Ciclev10030109m.g, Ciclev10030230m.g, Ciclev10030376m.g, Ciclev10030395m.g, Ciclev10030404m.g, Ciclev10030499m.g, Ciclev10030533m.g, Ciclev10030535m.g,
Ciclev10030567m.g, Ciclev10030591m.g, Ciclev10030603m.g, Ciclev10030719m.g, Ciclev10030893m.g, Ciclev10030929m.g, Ciclev10030937m.g, Ciclev10030976m.g, Ciclev10030984m.g, Ciclev10030994m.g, Ciclev10031079m.g, Ciclev10031269m.g, Ciclev10031412m.g, Ciclev10031413m.g, Ciclev10031427m.g, Ciclev10031442m.g, Ciclev10031487m.g, Ciclev10031627m.g, Ciclev10031632m.g, Ciclev10031633m.g, Ciclev10031746m.g, Ciclev10031831m.g, Ciclev10031846m.g, Ciclev10031861m.g, Ciclev10031888m.g,
Ciclev10031960m.g, Ciclev10031989m.g, Ciclev10032285m.g, Ciclev10032341m.g, Ciclev10032527m.g, Ciclev10032688m.g, Ciclev10032787m.g, Ciclev10032842m.g, Ciclev10032858m.g, Ciclev10032946m.g, Ciclev10033018m.g, Ciclev10033029m.g, Ciclev10033055m.g, Ciclev10033171m.g, Ciclev10033276m.g, Ciclev10033283m.g, Ciclev10033301m.g, Ciclev10033341m.g, Ciclev10033348m.g, Ciclev10033474m.g, Ciclev10033475m.g, Ciclev10033497m.g, Ciclev10033519m.g, Ciclev10033525m.g, Ciclev10033666m.g,
Ciclev10033675m.g, Ciclev10033679m.g, Ciclev10033746m.g, Ciclev10033754m.g, Ciclev10033755m.g, Ciclev10033794m.g, Ciclev10033812m.g, Ciclev10033871m.g, Ciclev10033888m.g, Ciclev10033942m.g, Ciclev10033971m.g, Ciclev10033990m.g, Ciclev10033996m.g
